Pyridoxine 5'-phosphate biosynthesis in Musca domestica

Class: Cofactor biosynthesis. Proteins placed by automatic annotation (unreviewed entries).

Sub-pathway: pyridoxine 5'-phosphate from D-erythrose 4-phosphate
Step 3 of 5: phosphoserine transaminase (EC 2.6.1.52). Genes: T1PFD6
  O-phospho-L-serine + 2-oxoglutarate = 3-phosphooxypyruvate + L-glutamate [RHEA:14329]
  4-(phosphooxy)-L-threonine + 2-oxoglutarate = (R)-3-hydroxy-2-oxo-4-phosphooxybutanoate + L-glutamate [RHEA:16573]
